Target: Npffr2
Organism: Mus musculus (translated from human by orthology)
Evidence: text mining, prediction, high-throughput screens or automatic expansion of pathway diagrams; not curated as such by hand
Identifier: Q924H0
Protein name: Neuropeptide FF receptor 2

Text-mined or predicted regulation:
- Transcription factors without a cited paper, each regulates transcription of Npffr2: Ctcf, Esr1, Fos, Foxa1, Gata3, Mitf, Sox2 [PAZAR, DoRothEA confidence D]; Tp53 [JASPAR, PAZAR, DoRothEA confidence C]